# Cell cycle organisation > mitosis and meiosis > chromosome segregation > centromere assembly and maintenance > chromosome passenger complex (CPC) > component INCENP/WYRD

Organism: Calamus simplicifolius
Source: MapMan bin assignment (PLAZA 5.0)

Genes assigned to this bin (1):
- CALSI_Maker00015062

Identifier: 13.3.2.2.1.2
Parent bin: Cell cycle organisation > mitosis and meiosis > chromosome segregation > centromere assembly and maintenance > chromosome passenger complex (CPC)
